Pyridoxal 5'-phosphate salvage in Spiribacter aquaticus

Class: Cofactor metabolism. Proteins placed by automatic annotation (unreviewed entries).

Sub-pathway: pyridoxal 5'-phosphate from pyridoxine 5'-phosphate
Step 1 of 1: pyridoxal 5'-phosphate synthase (EC 1.4.3.5). Genes: pdxH (FPL11_05125, A0A557RJX0)
  pyridoxine 5'-phosphate + O2 = pyridoxal 5'-phosphate + H2O2 [RHEA:15149]
  pyridoxamine 5'-phosphate + O2 + H2O = pyridoxal 5'-phosphate + H2O2 + NH4(+) [RHEA:15817]
